EMBL GEMs Anoxybacillus tepidamans PS2: Lysine metabolism
Organism: Anoxybacillus tepidamans PS2
6 reactions and 4 genes.
The model file names no subsystems; reactions are grouped by the subsystem or pathway that their identifiers have in BiGG, VMH, KEGG or MetaCyc, so a group may be only a fragment of its pathway.

- L-Lysine + O2 → CO2 + H+ + H2O + 5-Aminopentanamide in the cytosol. Lysine oxygenase (EC 1.13.12.2), encoded by WP_051529961.1.
- H2O + 5-Aminopentanamide → 5-Aminopentanoate + Ammonia in the cytosol. APENTAMAH (EC 3.5.1.30), encoded by WP_027408384.1.
- 2-Oxoglutarate + 5-Aminopentanoate ⇌ L-Glutamate + 5-Oxopentanoate in the cytosol. 5-aminopentanoate:2-oxoglutarate aminotransferase (EC 2.6.1.48), encoded by WP_027410025.1.
- H2O + NAD+ + 5-Oxopentanoate → 2 H+ + NADH + Glutarate in the cytosol. Glutarate-semialdehyde:NAD+ oxidoreductase (EC 1.2.1.20), encoded by WP_027408825.1.
- ATP + CoA + Glutarate → ADP + Phosphate + Glutaryl-CoA in the cytosol. Glutaryl-CoA synthetase (EC 6.2.1.6), no gene assigned.
- FAD + H+ + Glutaryl-CoA → Crotonoyl-CoA + CO2 + FADH2 in the cytosol. Glutaryl-CoA dehydrogenase (citosol) (EC 1.3.99.7), no gene assigned.

Genes: WP_027408384.1, WP_027410025.1, WP_051529961.1, WP_027408825.1